Pathway: Oxidative phosphorylation - Nitrosarchaeum sp. AC2
KEGG pathway nic00190
Organism: Nitrosarchaeum sp. AC2 (Prokaryotes > Archaea > Nitrososphaerota > Nitrosarchaeum)
The steps and any description are KEGG's general ones. This genome's genes are matched to them by orthology.
Class: Metabolism > Energy metabolism

## Reactions
Succinate + Quinone => Fumarate + Hydroquinone. Quinone + Succinate <=> Hydroquinone + Fumarate (R02164, EC 1.3.5.1). Catalysed by succinate dehydrogenase flavoprotein subunit: DSQ20_01520; succinate dehydrogenase iron-sulfur subunit: DSQ20_01535; succinate dehydrogenase cytochrome b subunit: DSQ20_01525; succinate dehydrogenase membrane anchor subunit: DSQ20_01530.
Ubiquinone + NADH + H+ => Ubiquinol + NAD+. Ubiquinone + NADH + H+ + 4 H+ <=> Ubiquinol + NAD+ + 4 H+ (R11945, EC 7.1.1.2). Catalysed by NADH-quinone oxidoreductase subunit B: DSQ20_01625; NADH-quinone oxidoreductase subunit D: DSQ20_01635; NADH-quinone oxidoreductase subunit H: DSQ20_01640; NADH-quinone oxidoreductase subunit I: DSQ20_01645; NADH-quinone oxidoreductase subunit L: DSQ20_01665; NADH-quinone oxidoreductase subunit M: DSQ20_01660; NADH-quinone oxidoreductase subunit N: DSQ20_01670; NAD(P)H-quinone oxidoreductase subunit 4L: DSQ20_01655.

## Other genes on the map
DSQ20_09000: cytochrome bc complex cytochrome b subunit [K00412]
DSQ20_07650: protoheme IX farnesyltransferase [K02257; EC 2.5.1.141]
DSQ20_09245: protoheme IX farnesyltransferase [K02257; EC 2.5.1.141]
DSQ20_01050: cytochrome c oxidase subunit I [K02274; EC 7.1.1.9]
DSQ20_01045: hypothetical protein [K02275; EC 7.1.1.9]
DSQ20_09600: V-type ATP synthase subunit A [K02117; EC 7.1.2.2, 7.2.2.1]
DSQ20_09595: V-type ATP synthase subunit B [K02118]
DSQ20_09655: ATPase [K02119]
DSQ20_09590: V-type ATP synthase subunit D [K02120]
DSQ20_09605: V-type ATP synthase subunit E [K02121]
DSQ20_06750: ATPase [K02122]
DSQ20_09305: hypothetical protein [K02107]
DSQ20_09610: ATPase [K02123]
DSQ20_09585: ATPase [K02124]
DSQ20_07325: inorganic diphosphatase [K01507; EC 3.6.1.1]

## Compounds on the reference map, across all species
H2O; ATP; NAD+; NADH; Oxygen; ADP; Orthophosphate; Diphosphate; Succinate; H+; Fumarate; Triphosphate

## Modules complete in this genome
Succinate dehydrogenase, prokaryotes (M00149)
V/A-type ATPase, prokaryotes (M00159)
